1,6-anhydro-N-acetylmuramate degradation in Halomonas halmophila

Class: Amino-sugar metabolism. Proteins placed by automatic annotation (unreviewed entries).

Member: anhydro-N-acetylmuramic acid kinase (EC 2.7.1.170). Genes: anmK (HHA01_20580, A0A4Y4F7G7)
  1,6-anhydro-N-acetyl-beta-muramate + ATP + H2O = N-acetyl-D-muramate 6-phosphate + ADP + H(+) [RHEA:24952]
